Lipid metabolism > lipid droplet-associated activities > dehydrogenase (STEROLEOSIN/SLO/HSD)
Daucus carota, MapMan bin assignment (PLAZA 5.0)

Identifier: 5.9.4
Parent bin: Lipid metabolism > lipid droplet-associated activities

Genes assigned to this bin (4):
DCAR_003515 DCAR_007504 DCAR_007505 DCAR_007506
